Lipoprotein biosynthesis (signal peptide cleavage) in Corynebacterium yudongzhengii

Class: Protein modification. Proteins placed by automatic annotation (unreviewed entries).

Other members. Genes: lspA (DF222_06435, A0A2U1T6H3)
